A KEGG organism pathway
Organism: Clostridium drakei (Prokaryotes > Bacteria > Clostridia > Clostridium)
Derived from the reference map by orthology, which does not show that the pathway is active here.

Reaction sequence 1:
1) D-Fructose 6-phosphate <=> D-Mannose 6-phosphate. D-Mannose 6-phosphate <=> D-Fructose 6-phosphate (R00772, EC 5.3.1.8). Catalysed by mannose-6-phosphate isomerase: B9W14_14205.
2) D-Mannose 6-phosphate <=> D-Mannose 1-phosphate (R01818, EC 5.4.2.8). Catalysed by mannose-1-phosphate guanylyltransferase / phosphomannomutase: B9W14_01635.
3) D-Mannose 1-phosphate => GDP-mannose. GTP + D-Mannose 1-phosphate <=> Diphosphate + GDP-mannose (R00885, EC 2.7.7.13). Catalysed by mannose-1-phosphate guanylyltransferase: B9W14_18445, B9W14_25275, B9W14_16965; mannose-1-phosphate guanylyltransferase / phosphomannomutase: B9W14_01635.

Reaction sequence 2:
1) GDP-mannose => GDP-4-dehydro-6-deoxy-D-mannose. GDP-mannose <=> GDP-4-dehydro-6-deoxy-D-mannose + H2O (R00888, EC 4.2.1.47). Catalysed by GDPmannose 4,6-dehydratase: B9W14_18425.
2) GDP-4-dehydro-6-deoxy-D-mannose => GDP-L-fucose. GDP-L-fucose + NADP+ <=> GDP-4-dehydro-6-deoxy-D-mannose + NADPH + H+ (R05692, EC 1.1.1.271). Catalysed by GDP-L-fucose synthase: B9W14_18420.

Further reactions:
  D-Fructose => D-Fructose 6-phosphate. ATP + D-Fructose <=> ADP + D-Fructose 6-phosphate (R00760, EC 2.7.1.4). Catalysed by fructokinase: B9W14_11150.
  D-Fructose 6-phosphate => D-Fructose 1,6-bisphosphate. ATP + D-Fructose 6-phosphate <=> ADP + D-Fructose 1,6-bisphosphate (R00756, EC 2.7.1.11). Catalysed by 6-phosphofructokinase 1: B9W14_23000, B9W14_16675.
  D-Fructose 1,6-bisphosphate => D-Fructose 6-phosphate. D-Fructose 1,6-bisphosphate + H2O <=> D-Fructose 6-phosphate + Orthophosphate (R00762, EC 3.1.3.11). Catalysed by fructose-1,6-bisphosphatase II: B9W14_11830; fructose-1,6-bisphosphatase III: B9W14_19230.
  D-Fructose 1,6-bisphosphate <=> D-Glyceraldehyde 3-phosphate. D-Fructose 1,6-bisphosphate <=> Glycerone phosphate + D-Glyceraldehyde 3-phosphate (R01068, EC 4.1.2.13). Catalysed by fructose-bisphosphate aldolase, class II: B9W14_00175, B9W14_00560, B9W14_00565, B9W14_17955, B9W14_12775, B9W14_16690.
  D-Glyceraldehyde 3-phosphate <=> Glycerone phosphate (R01015, EC 5.3.1.1). Catalysed by triosephosphate isomerase (TIM): B9W14_00410.
  D-Fructose 1-phosphate <=> Glycerone phosphate + D-Glyceraldehyde (R02568, EC 4.1.2.13). Catalysed by fructose-bisphosphate aldolase, class II: B9W14_00175, B9W14_00560, B9W14_00565, B9W14_17955, B9W14_12775, B9W14_16690.
  D-Fructose 1-phosphate => D-Fructose 1,6-bisphosphate. ATP + D-Fructose 1-phosphate <=> ADP + D-Fructose 1,6-bisphosphate (R13203, EC 2.7.1.56). Catalysed by 1-phosphofructokinase: B9W14_08895, B9W14_06785.
  D-Fructose => D-Fructose 1-phosphate. Protein N(pi)-phospho-L-histidine + D-Fructose <=> Protein histidine + D-Fructose 1-phosphate (R03232, EC 2.7.1.202). Catalysed by fructose PTS system EIIB component: B9W14_00550; fructose PTS system EIIBC or EIIC component: B9W14_00555, B9W14_08905, B9W14_06790.
  L-Rhamnose <=> L-Rhamnulose (R02437, EC 5.3.1.14). Catalysed by L-rhamnose isomerase: B9W14_22745.
  L-Rhamnulose => L-Rhamnulose 1-phosphate. ATP + L-Rhamnulose <=> ADP + L-Rhamnulose 1-phosphate (R03014, EC 2.7.1.5). Catalysed by rhamnulokinase: B9W14_22750.
  L-Rhamnulose 1-phosphate => (S)-Lactaldehyde + Glycerone phosphate. L-Rhamnulose 1-phosphate <=> Glycerone phosphate + (S)-Lactaldehyde (R02263, EC 4.1.2.19). Catalysed by rhamnulose-1-phosphate aldolase: B9W14_22740.
  alpha-D-Glucose <=> D-Fructose (R00878, EC 5.3.1.5). Catalysed by xylose isomerase: B9W14_07065.

Other genes on the map:
  B9W14_25470: ribose 5-phosphate isomerase
  B9W14_16680: ribose 5-phosphate isomerase

Name of this pathway: Fructose and mannose metabolism - Clostridium drakei
KEGG pathway cdrk00051
Class: Metabolism > Carbohydrate metabolism

Modules complete in this genome:
  GDP-L-Fuc biosynthesis, GDP-Man => GDP-L-Fuc (M01016)
  GDP-Man biosynthesis, Fru-6P => GDP-Man (M01000)
